Organism: Litorivivens lipolytica. Proteins placed by automatic annotation (unreviewed entries).

Sub-pathway: protein N(6)-(lipoyl)lysine from octanoyl-[acyl-carrier-protein]
Step 1 of 2: lipoyl(octanoyl) transferase (EC 2.3.1.181). Genes: lipB (FHR99_001417, A0A7W4W485)
  octanoyl-[ACP] + L-lysyl-[protein] = N(6)-octanoyl-L-lysyl-[protein] + holo-[ACP] + H(+) [RHEA:17665]
Step 2 of 2: lipoyl synthase (EC 2.8.1.8). Genes: lipA (FHR99_001416, A0A7W4Z6Q0)
  [[Fe-S] cluster scaffold protein carrying a second [4Fe-4S](2+) cluster] + N(6)-octanoyl-L-lysyl-[protein] + 2 oxidized [2Fe-2S]-[ferredoxin] + 2 S-adenosyl-L-methionine + 4 H(+) = [[Fe-S] cluster scaffold protein] + N(6)-[(R)-dihydrolipoyl]-L-lysyl-[protein] + 4 Fe(3+) + 2 hydrogen sulfide + 2 5'-deoxyadenosine + 2 L-methionine + 2 reduced [2Fe-2S]-[ferredoxin] [RHEA:16585]

Pathway: protein lipoylation via endogenous pathway (protein modification) in Litorivivens lipolytica.
